# alpha-Linolenic acid metabolism - Catenovulum adriaticum
KEGG pathway catt00592
Organism: Catenovulum adriaticum (Prokaryotes > Bacteria > other Gammaproteobacteria > Catenovulum)
The steps and any description are KEGG's general ones. This genome's genes are matched to them by orthology.
Class: Metabolism > Lipid metabolism

[Reactions]
3-Oxo-OPC8-CoA => OPC6-CoA. OPC6-CoA + Acetyl-CoA <=> CoA + 3-Oxo-OPC8-CoA (R07891, EC 2.3.1.16). Catalysed by acetyl-CoA acyltransferase: fadA (OLW01_12685), fadI (OLW01_05815).
3-Oxo-OPC6-CoA => OPC4-CoA. OPC4-CoA + Acetyl-CoA <=> CoA + 3-Oxo-OPC6-CoA (R07895, EC 2.3.1.16). Catalysed by acetyl-CoA acyltransferase: fadA, fadI.
3-Oxo-OPC4-CoA => (+)-7-Isojasmonic acid CoA. (+)-7-Isojasmonic acid CoA + Acetyl-CoA <=> CoA + 3-Oxo-OPC4-CoA (R07899, EC 2.3.1.16). Catalysed by acetyl-CoA acyltransferase: fadA, fadI.
Phosphatidylcholine => (9Z,12Z,15Z)-Octadecatrienoic acid. Phosphatidylcholine + H2O <=> 1-Acyl-sn-glycero-3-phosphocholine + (9Z,12Z,15Z)-Octadecatrienoic acid (R07859, EC 3.1.1.4). Catalysed by phospholipase A1/A2: OLW01_09820.
Phosphatidylcholine => (9Z,12Z,15Z)-Octadecatrienoic acid. Phosphatidylcholine + H2O <=> 2-Acyl-sn-glycero-3-phosphocholine + (9Z,12Z,15Z)-Octadecatrienoic acid (R07860, EC 3.1.1.32). Catalysed by phospholipase A1/A2: OLW01_09820.
